Pathway: Nicotinate and nicotinamide metabolism - Brevundimonas vesicularis
KEGG pathway bvc00760
Organism: Brevundimonas vesicularis (Prokaryotes > Bacteria > Alphaproteobacteria > Brevundimonas)
Derived from the reference map by orthology, which does not show that the pathway is active here.
Class: Metabolism > Metabolism of cofactors and vitamins

NAD biosynthesis, aspartate => quinolinate => NAD (module M00115, complete in this genome)
Step 1: L-Aspartate => Iminoaspartate. L-Aspartate + Oxygen <=> Iminoaspartate + Hydrogen peroxide (R00481, EC 1.4.3.16). Catalysed by L-aspartate oxidase: CEP68_04110.
Step 2: Iminoaspartate => Quinolinate. Quinolinate + 2 H2O + Orthophosphate <=> Iminoaspartate + Glycerone phosphate (R04292, EC 2.5.1.72). Catalysed by quinolinate synthase: CEP68_04120.
Step 3: Quinolinate => Nicotinate D-ribonucleotide. Nicotinate D-ribonucleotide + Diphosphate + CO2 <=> Quinolinate + 5-Phospho-alpha-D-ribose 1-diphosphate (R03348, EC 2.4.2.19). Catalysed by nicotinate-nucleotide pyrophosphorylase (carboxylating): nadC (CEP68_04105).
Step 4: Nicotinate D-ribonucleotide <=> Deamino-NAD+. ATP + Nicotinate D-ribonucleotide <=> Diphosphate + Deamino-NAD+ (R03005, EC 2.7.7.18). Catalysed by nicotinate-nucleotide adenylyltransferase: CEP68_10090.
Step 5: Deamino-NAD+ => NAD+. ATP + Deamino-NAD+ + Ammonia <=> AMP + Diphosphate + NAD+ (R00189, EC 6.3.1.5). Catalysed by NAD+ synthase: CEP68_09160. Alternatively: ATP + Deamino-NAD+ + L-Glutamine + H2O <=> AMP + Diphosphate + NAD+ + L-Glutamate (R00257, EC 6.3.5.1). Catalysed by NAD+ synthase (glutamine-hydrolysing): CEP68_07175, CEP68_10215.

Further reactions
  Succinate semialdehyde => Succinate. Succinate semialdehyde + NAD+ + H2O <=> Succinate + NADH + H+ (R00713, EC 1.2.1.16). Catalysed by succinate-semialdehyde dehydrogenase / glutarate-semialdehyde dehydrogenase: CEP68_10035, CEP68_06890.
  Succinate semialdehyde => Succinate. Succinate semialdehyde + NADP+ + H2O <=> Succinate + NADPH + H+ (R00714, EC 1.2.1.16, 1.2.1.79). Catalysed by succinate-semialdehyde dehydrogenase / glutarate-semialdehyde dehydrogenase: CEP68_10035, CEP68_06890.
  Nicotinate D-ribonucleotide <=> Nicotinate. Nicotinate D-ribonucleotide + Diphosphate + ADP + Orthophosphate <=> Nicotinate + 5-Phospho-alpha-D-ribose 1-diphosphate + ATP + H2O + H+ (R01724, EC 6.3.4.21). Catalysed by nicotinate phosphoribosyltransferase: CEP68_14255.
  Nicotinate D-ribonucleotide => Nicotinate D-ribonucleoside. Nicotinate D-ribonucleotide + H2O <=> Nicotinate D-ribonucleoside + Orthophosphate (R03346, EC 3.1.3.5). Catalysed by 5'/3'-nucleotidase: CEP68_15895; 5'-nucleotidase / UDP-sugar diphosphatase: CEP68_12770.
  Deamino-NAD+ => Nicotinate D-ribonucleotide. Deamino-NAD+ + H2O <=> AMP + Nicotinate D-ribonucleotide (R03004, EC 3.6.1.22, 3.6.1.9). Catalysed by NAD+ diphosphatase: CEP68_10365; nucleoside triphosphate diphosphatase: CEP68_16135.
  Nicotinamide => Nicotinate. Nicotinamide + H2O <=> Nicotinate + Ammonia (R01268, EC 3.5.1.19). Catalysed by nicotinamidase/pyrazinamidase: CEP68_13310.
  NAD+ => Nicotinamide D-ribonucleotide. NAD+ + H2O <=> AMP + Nicotinamide D-ribonucleotide (R00103, EC 3.6.1.22, 3.6.1.9). Catalysed by NAD+ diphosphatase: CEP68_10365; nucleoside triphosphate diphosphatase: CEP68_16135.
  Nicotinamide D-ribonucleotide <=> NAD+. ATP + Nicotinamide D-ribonucleotide <=> Diphosphate + NAD+ (R00137, EC 2.7.7.18). Catalysed by nicotinate-nucleotide adenylyltransferase: CEP68_10090.
  NAD+ => NADP+. ATP + NAD+ <=> ADP + NADP+ (R00104, EC 2.7.1.23). Catalysed by NAD+ kinase: CEP68_14655.
  NAD+ => Nicotinamide. NAD+ + Histone N6-acetyl-L-lysine + H2O <=> Nicotinamide + Histone-L-lysine + O-Acetyl-ADP-ribose + H+ (R10633, EC 2.3.1.286). Catalysed by NAD-dependent protein deacetylase/lipoamidase: CEP68_04310.
  NAD+ => Nicotinamide. NAD+ + Protein N6-acetyl-L-lysine + H2O <=> Nicotinamide + Protein lysine + O-Acetyl-ADP-ribose + H+ (R10634, EC 2.3.1.286). Catalysed by NAD-dependent protein deacetylase/lipoamidase: CEP68_04310.
  NAD+ <=> NADP+. NADPH + NAD+ + H+ <=> NADP+ + NADH + H+ (R13176, EC 7.1.1.1). Catalysed by proton-translocating NAD(P)+ transhydrogenase subunit alpha: CEP68_13525, CEP68_13530; proton-translocating NAD(P)+ transhydrogenase subunit beta: CEP68_13540.
  Nicotinamide D-ribonucleotide => Nicotinate D-ribonucleotide. Nicotinamide D-ribonucleotide + H2O <=> Nicotinate D-ribonucleotide + Ammonia (R02322, EC 3.5.1.42). Catalysed by nicotinamide-nucleotide amidase: CEP68_16080.
  Nicotinamide D-ribonucleotide => Nicotinamide-beta-riboside. Nicotinamide D-ribonucleotide + H2O <=> Nicotinamide-beta-riboside + Orthophosphate (R02323, EC 3.1.3.5). Catalysed by 5'/3'-nucleotidase: CEP68_15895; 5'-nucleotidase / UDP-sugar diphosphatase: CEP68_12770.

Compounds on the reference map, across all species
NAD+; NADP+; Pyruvate; Succinate; L-Aspartate; Glycerone phosphate; Fumarate; Nicotinamide; Propanoate; Succinate semialdehyde; Nicotinate; 4-Aminobutanoate; Nicotinamide D-ribonucleotide; Nicotine; Deamino-NAD+; 2,3-Dimethylmaleate; 6-Hydroxynicotinate; (S)-6-Hydroxynicotine; 2,5-Dihydroxypyridine; Nicotinate D-ribonucleotide; 6-Hydroxypseudooxynicotine; Maleic acid; Maleamate; Methylitaconate; 1-Methylnicotinamide; 2-Methyleneglutarate; (R)-6-Hydroxynicotine; 2,6-Dihydroxypyridine; Nicotinamide-beta-riboside; 2,3,6-Trihydroxypyridine; (2R,3S)-2,3-Dimethylmalate; Quinolinate; 6-Oxo-1,4,5,6-tetrahydronicotinate; Nicotinurate; Iminoaspartate; Nicotinate D-ribonucleoside; N1-Methyl-2-pyridone-5-carboxamide; N1-Methyl-4-pyridone-5-carboxamide; 1-Methylpyrrolinium; 2,6-Dihydroxynicotinate; 2,6-Dihydroxypseudooxynicotine; 4-Methylaminobutyrate; 2,6-Dihydroxy-N-methylmyosmine; Blue pigment; 2-Formylglutarate; (R)-Nicotine; (S)-2-(Hydroxymethyl)glutarate; N-Formylmaleamic acid; 4-Oxo-1-(3-pyridyl)-1-butanone; 3-Succinoylpyridine; 6-Hydroxy-3-succinoylpyridine; Pseudooxynicotine; 3,3'-Bipyridine-2,2',5,5',6,6'-hexol; 5-(N-Methyl-4,5-dihydro-1H-pyrrol-2-yl)pyridin-2-ol; N-Methylmyosmine

Modules complete in this genome
  NAD biosynthesis, aspartate => quinolinate => NAD (M00115)

Related pathways
  Citrate cycle (TCA cycle); Alanine, aspartate and glutamate metabolism; Tryptophan metabolism; Pyruvate metabolism; C5-Branched dibasic acid metabolism
